A KEGG organism pathway
Organism: Exiguobacterium alkaliphilum (Prokaryotes > Bacteria > Bacilli > Exiguobacterium)
Genes are placed on KEGG's reference pathway by orthology. The organism may not use every step.

Reactions
* Acrylamide => Acrylic acid. Acrylic acid + Ammonia <=> Acrylamide + H2O (R05551, EC 3.5.1.4). Catalysed by amidase: KB235_08675.
* 3-Vinylcatechol => 2-Hydroxy-6-oxoocta-2,4,7-trienoate. 3-Vinylcatechol + Oxygen <=> 2-Hydroxy-6-oxoocta-2,4,7-trienoate (R05404, EC 1.13.11.2). Catalysed by catechol 2,3-dioxygenase: KB235_00680.
* 2-Phenylacetamide => Phenylacetic acid. 2-Phenylacetamide + H2O <=> Phenylacetic acid + Ammonia (R02540, EC 3.5.1.4). Catalysed by amidase: KB235_08675.

Name of this pathway: Styrene degradation - Exiguobacterium alkaliphilum
KEGG pathway eap00643
Class: Metabolism > Xenobiotics biodegradation and metabolism
